EMBL GEMs Thioclava marina 11 10 0 13: Cell Envelope Biosynthesis
Organism: Thioclava marina 11 10 0 13
121 reactions and 46 genes.
The model file names no subsystems; reactions are grouped by the subsystem or pathway that their identifiers have in BiGG, VMH, KEGG or MetaCyc, so a group may be only a fragment of its pathway.

- Acetoacetyl-ACP + H+ + NADPH <-> (3R)-3-Hydroxyacyl-[acyl-carrier protein] + NADP+ in the cytosol. 3-oxoacyl-[acyl-carrier-protein] reductase (n-C4:0) (EC 1.1.1.100), encoded by WP_078528037.1 or WP_078573607.1 or WP_078573722.1 or WP_078574684.1.
- (3R)-3-Hydroxyacyl-[acyl-carrier protein] -> But-2-enoyl-[acyl-carrier protein] + H2O in the cytosol. 3-hydroxyacyl-[acyl-carrier-protein] dehydratase (n-C4:0) (EC 4.2.1.58), encoded by WP_078524910.1 or WP_078527880.1.
- But-2-enoyl-[acyl-carrier protein] + H+ + NADH -> Butyryl-ACP (n-C4:0ACP) + NAD+ in the cytosol. Enoyl-[acyl-carrier-protein] reductase (NADH) (n-C4:0) (EC 2.3.1.-), encoded by WP_078528468.1.
- Butyryl-ACP (n-C4:0ACP) + H+ + Malonyl-[acyl-carrier protein] -> 3-Oxohexanoyl-[acyl-carrier protein] + Acyl carrier protein + CO2 in the cytosol. 3-oxoacyl-[acyl-carrier-protein] synthase (n-C6:0) (EC 2.3.1.86), encoded by WP_078524912.1 or WP_078528031.1 or WP_078529675.1 or WP_078575248.1.
- 3-Oxohexanoyl-[acyl-carrier protein] + H+ + NADPH <-> (R)-3-Hydroxyhexanoyl-[acyl-carrier protein] + NADP+ in the cytosol. 3-oxoacyl-[acyl-carrier-protein] reductase (n-C6:0) (EC 2.3.1.86), encoded by WP_078528037.1 or WP_078573607.1 or WP_078573722.1 or WP_078574684.1.
- (R)-3-Hydroxyhexanoyl-[acyl-carrier protein] -> H2O + Trans-Hex-2-enoyl-[acyl-carrier protein] in the cytosol. 3-hydroxyacyl-[acyl-carrier-protein] dehydratase (n-C6:0) (EC 4.2.1.59), encoded by WP_078524910.1 or WP_078527880.1.
- H+ + NADH + Trans-Hex-2-enoyl-[acyl-carrier protein] -> Hexanoyl-ACP (n-C6:0ACP) + NAD+ in the cytosol. Enoyl-[acyl-carrier-protein] reductase (NADH) (n-C6:0) (EC 2.3.1.-), encoded by WP_078528468.1.
- H+ + Hexanoyl-ACP (n-C6:0ACP) + Malonyl-[acyl-carrier protein] -> 3-Oxooctanoyl-[acyl-carrier protein] + Acyl carrier protein + CO2 in the cytosol. 3-oxoacyl-[acyl-carrier-protein] synthase (n-C8:0) (EC 2.3.1.86), encoded by WP_078524912.1 or WP_078528031.1 or WP_078529675.1 or WP_078575248.1.
- 3-Oxooctanoyl-[acyl-carrier protein] + H+ + NADPH <-> (R)-3-Hydroxyoctanoyl-[acyl-carrier protein] + NADP+ in the cytosol. 3-oxoacyl-[acyl-carrier-protein] reductase (n-C8:0) (EC 2.3.1.86), encoded by WP_078528037.1 or WP_078573607.1 or WP_078573722.1 or WP_078574684.1.
- (R)-3-Hydroxyoctanoyl-[acyl-carrier protein] -> H2O + Trans-Oct-2-enoyl-[acyl-carrier protein] in the cytosol. 3-hydroxyacyl-[acyl-carrier-protein] dehydratase (n-C8:0) (EC 4.2.1.59), encoded by WP_078524910.1 or WP_078527880.1.
- H+ + NADH + Trans-Oct-2-enoyl-[acyl-carrier protein] -> NAD+ + Octanoyl-ACP (n-C8:0ACP) in the cytosol. Enoyl-[acyl-carrier-protein] reductase (NADH) (n-C8:0) (EC 2.3.1.-), encoded by WP_078528468.1.
- H+ + Malonyl-[acyl-carrier protein] + Octanoyl-ACP (n-C8:0ACP) -> 3-Oxodecanoyl-[acyl-carrier protein] + Acyl carrier protein + CO2 in the cytosol. 3-oxoacyl-[acyl-carrier-protein] synthase (n-C10:0) (EC 2.3.1.86), encoded by WP_078524912.1 or WP_078528031.1 or WP_078529675.1 or WP_078575248.1.
- 3-Oxodecanoyl-[acyl-carrier protein] + H+ + NADPH <-> (R)-3-Hydroxydecanoyl-[acyl-carrier protein] + NADP+ in the cytosol. 3-oxoacyl-[acyl-carrier-protein] reductase (n-C10:0) (EC 2.3.1.86), encoded by WP_078528037.1 or WP_078573607.1 or WP_078573722.1 or WP_078574684.1.
- (R)-3-Hydroxydecanoyl-[acyl-carrier protein] -> H2O + Trans-Dec-2-enoyl-[acyl-carrier protein] in the cytosol. 3-hydroxyacyl-[acyl-carrier-protein] dehydratase (n-C10:0) (EC 4.2.1.59), encoded by WP_078524910.1 or WP_078527880.1.
- H+ + NADH + Trans-Dec-2-enoyl-[acyl-carrier protein] -> Decanoyl-ACP (n-C10:0ACP) + NAD+ in the cytosol. Enoyl-[acyl-carrier-protein] reductase (NADH) (n-C10:0) (EC 2.3.1.-), encoded by WP_078528468.1.
- Decanoyl-ACP (n-C10:0ACP) + H+ + Malonyl-[acyl-carrier protein] -> 3-Oxododecanoyl-[acyl-carrier protein] + Acyl carrier protein + CO2 in the cytosol. 3-oxoacyl-[acyl-carrier-protein] synthase (n-C12:0) (EC 2.3.1.86), encoded by WP_078524912.1 or WP_078528031.1 or WP_078529675.1 or WP_078575248.1.
- 3-Oxododecanoyl-[acyl-carrier protein] + H+ + NADPH <-> (R)-3-Hydroxydodecanoyl-[acyl-carrier protein] + NADP+ in the cytosol. 3-oxoacyl-[acyl-carrier-protein] reductase (n-C12:0) (EC 2.3.1.86), encoded by WP_078528037.1 or WP_078573607.1 or WP_078573722.1 or WP_078574684.1.
- (R)-3-Hydroxydodecanoyl-[acyl-carrier protein] -> H2O + Trans-Dodec-2-enoyl-[acyl-carrier protein] in the cytosol. 3-hydroxyacyl-[acyl-carrier-protein] dehydratase (n-C12:0) (EC 4.2.1.59), encoded by WP_078524910.1 or WP_078527880.1.
- H+ + NADH + Trans-Dodec-2-enoyl-[acyl-carrier protein] -> Dodecanoyl-ACP (n-C12:0ACP) + NAD+ in the cytosol. Enoyl-[acyl-carrier-protein] reductase (NADH) (n-C12:0) (EC 2.3.1.-), encoded by WP_078528468.1.
- Dodecanoyl-ACP (n-C12:0ACP) + H+ + Malonyl-[acyl-carrier protein] -> 3-Oxotetradecanoyl-[acyl-carrier protein] + Acyl carrier protein + CO2 in the cytosol. 3-oxoacyl-[acyl-carrier-protein] synthase (n-C14:0) (EC 2.3.1.86), encoded by WP_078524912.1 or WP_078528031.1 or WP_078529675.1 or WP_078575248.1.
- 3-Oxotetradecanoyl-[acyl-carrier protein] + H+ + NADPH <-> (R)-3-Hydroxytetradecanoyl-[acyl-carrier protein] + NADP+ in the cytosol. 3-oxoacyl-[acyl-carrier-protein] reductase (n-C14:0) (EC 2.3.1.86), encoded by WP_078528037.1 or WP_078573607.1 or WP_078573722.1 or WP_078574684.1.
- (R)-3-Hydroxytetradecanoyl-[acyl-carrier protein] -> H2O + Trans-Tetradec-2-enoyl-[acyl-carrier protein] in the cytosol. 3-hydroxyacyl-[acyl-carrier-protein] dehydratase (n-C14:0) (EC 4.2.1.59), encoded by WP_078524910.1 or WP_078527880.1.
- H+ + NADH + Trans-Tetradec-2-enoyl-[acyl-carrier protein] -> Myristoyl-ACP (n-C14:0ACP) + NAD+ in the cytosol. Enoyl-[acyl-carrier-protein] reductase (NADH) (n-C14:0) (EC 2.3.1.-), encoded by WP_078528468.1.
- H+ + Malonyl-[acyl-carrier protein] + Myristoyl-ACP (n-C14:0ACP) -> 3-Oxohexadecanoyl-[acyl-carrier protein] + Acyl carrier protein + CO2 in the cytosol. 3-oxoacyl-[acyl-carrier-protein] synthase (n-C16:0) (EC 2.3.1.86), encoded by WP_078524912.1 or WP_078528031.1 or WP_078529675.1 or WP_078575248.1.
- 3-Oxohexadecanoyl-[acyl-carrier protein] + H+ + NADPH <-> R-3-hydroxypalmitoyl-[acyl-carrier protein] + NADP+ in the cytosol. 3-oxoacyl-[acyl-carrier-protein] reductase (n-C16:0) (EC 2.3.1.86), encoded by WP_078528037.1 or WP_078573607.1 or WP_078573722.1 or WP_078574684.1.
- R-3-hydroxypalmitoyl-[acyl-carrier protein] -> H2O + Trans-Hexadec-2-enoyl-[acyl-carrier protein] in the cytosol. 3-hydroxyacyl-[acyl-carrier-protein] dehydratase (n-C16:0) (EC 4.2.1.59), encoded by WP_078524910.1 or WP_078527880.1.
- H+ + NADH + Trans-Hexadec-2-enoyl-[acyl-carrier protein] -> NAD+ + Palmitoyl-ACP (n-C16:0ACP) in the cytosol. Enoyl-[acyl-carrier-protein] reductase (NADH) (n-C16:0) (EC 1.3.1.9), encoded by WP_078528468.1.
- H+ + Malonyl-[acyl-carrier protein] + Palmitoyl-ACP (n-C16:0ACP) -> 3-Oxooctadecanoyl-[acyl-carrier protein] + Acyl carrier protein + CO2 in the cytosol. 3-oxoacyl-[acyl-carrier-protein] synthase (n-C18:0) (EC 2.3.1.41), encoded by WP_078524912.1 or WP_078528031.1 or WP_078529675.1 or WP_078575248.1.
- 3-Oxooctadecanoyl-[acyl-carrier protein] + H+ + NADPH <-> (R)-3-Hydroxyoctadecanoyl-[acyl-carrier protein] + NADP+ in the cytosol. 3-oxoacyl-[acyl-carrier-protein] reductase (n-C18:0) (EC 1.1.1.100), encoded by WP_078528037.1 or WP_078573607.1 or WP_078573722.1 or WP_078574684.1.
- (R)-3-Hydroxyoctadecanoyl-[acyl-carrier protein] -> H2O + Trans-octadec-2-enoyl-[acyl-carrier protein] in the cytosol. 3-hydroxyacyl-[acyl-carrier-protein] dehydratase (n-C18:0) (EC 4.2.1.61), encoded by WP_078524910.1 or WP_078527880.1.
- H+ + NADH + Trans-octadec-2-enoyl-[acyl-carrier protein] -> NAD+ + Octadecanoyl-ACP (n-C18:0ACP) in the cytosol. Enoyl-[acyl-carrier-protein] reductase (NADH) (n-C18:0) (EC 1.3.1.9), encoded by WP_078528468.1.
- H+ + NADPH + Trans-octadec-2-enoyl-[acyl-carrier protein] -> NADP+ + Octadecanoyl-ACP (n-C18:0ACP) in the cytosol. Enoyl-[acyl-carrier-protein] reductase (NADPH) (n-C18:0) (EC 1.3.1.10), encoded by WP_078528468.1 or WP_078573518.1.
- Acyl carrier protein + ATP + Tetradecanoate (n-C14:0) -> AMP + Myristoyl-ACP (n-C14:0ACP) + Diphosphate in the cytosol. Acyl-[acyl-carrier-protein] synthetase (n-C14:0) (EC 6.2.1.20), encoded by WP_078574289.1.
- Acyl carrier protein + ATP + Tetradecenoate (n-C14:1) -> AMP + Diphosphate + Cis-tetradec-7-enoyl-[acyl-carrier protein] (n-C14:1) in the cytosol. Acyl-[acyl-carrier-protein] synthetase  (n-C14:1) (EC 6.2.1.20), encoded by WP_078574289.1.
- H+ + Malonyl-[acyl-carrier protein] + Cis-tetradec-7-enoyl-[acyl-carrier protein] (n-C14:1) -> 3-oxo-cis-palm-9-eoyl-[acyl-carrier protein] + Acyl carrier protein + CO2 in the cytosol. 3-oxoacyl-[acyl-carrier-protein] synthase (n-C16:1) (EC 2.3.1.41), encoded by WP_078524912.1 or WP_078528031.1 or WP_078529675.1 or WP_078575248.1.
- 3-oxo-cis-palm-9-eoyl-[acyl-carrier protein] + H+ + NADPH -> (R)-3-hydroxy-cis-palm-9-eoyl-[acyl-carrier protein] + NADP+ in the cytosol. 3-oxoacyl-[acyl-carrier-protein] reductase (n-C16:1) (EC 1.1.1.100), encoded by WP_078528037.1 or WP_078573607.1 or WP_078573722.1 or WP_078574684.1.
- (R)-3-hydroxy-cis-palm-9-eoyl-[acyl-carrier protein] -> H2O + Trans-3-cis-9-palmitoleoyl-[acyl-carrier protein] in the cytosol. 3-hydroxyacyl-[acyl-carrier-protein] dehydratase (n-C16:1) (EC 4.2.1.61), encoded by WP_078524910.1 or WP_078527880.1.
- H+ + NADH + Trans-3-cis-9-palmitoleoyl-[acyl-carrier protein] -> Cis-hexadec-9-enoyl-[acyl-carrier protein] (n-C16:1) + NAD+ in the cytosol. Enoyl-[acyl-carrier-protein] reductase (NADH) (n-C16:1) (EC 1.3.1.9), encoded by WP_078528468.1.
- H+ + Cis-hexadec-9-enoyl-[acyl-carrier protein] (n-C16:1) + Malonyl-[acyl-carrier protein] -> 3-oxo-cis-vacc-11-enoyl-[acyl-carrier protein] + Acyl carrier protein + CO2 in the cytosol. 3-oxoacyl-[acyl-carrier-protein] synthase (n-C18:1) (EC 2.3.1.179), encoded by WP_078524912.1 or WP_078528031.1 or WP_078529675.1 or WP_078575248.1.
- 3-oxo-cis-vacc-11-enoyl-[acyl-carrier protein] + H+ + NADPH -> (R)-3-hydroxy-cis-vacc-11-enoyl-[acyl-carrier protein] + NADP+ in the cytosol. 3-oxoacyl-[acyl-carrier-protein] reductase (n-C18:1) (EC 1.1.1.100), encoded by WP_078528037.1 or WP_078573607.1 or WP_078573722.1 or WP_078574684.1.
- (R)-3-hydroxy-cis-vacc-11-enoyl-[acyl-carrier protein] -> H2O + Trans-3-cis-11-vacceoyl-[acyl-carrier protein] in the cytosol. 3-hydroxyacyl-[acyl-carrier-protein] dehydratase (n-C18:1) (EC 4.2.1.61), encoded by WP_078524910.1 or WP_078527880.1.
- H+ + NADH + Trans-3-cis-11-vacceoyl-[acyl-carrier protein] -> NAD+ + Cis-octadec-11-enoyl-[acyl-carrier protein] (n-C18:1) in the cytosol. Enoyl-[acyl-carrier-protein] reductase (NADH) (n-C18:1) (EC 1.3.1.9), encoded by WP_078528468.1.
- H+ + NADPH + Trans-3-cis-11-vacceoyl-[acyl-carrier protein] -> NADP+ + Cis-octadec-11-enoyl-[acyl-carrier protein] (n-C18:1) in the cytosol. Enoyl-[acyl-carrier-protein] reductase (NADPH) (n-C18:1) (EC 1.3.1.10), encoded by WP_078528468.1 or WP_078573518.1.
- Acyl carrier protein + ATP + Hexadecanoate (n-C16:0) -> AMP + Palmitoyl-ACP (n-C16:0ACP) + Diphosphate in the cytosol. Acyl-[acyl-carrier-protein] synthetase  (n-C16:0) (EC 6.2.1.20), encoded by WP_078574289.1.
- Acyl carrier protein + ATP + Hexadecenoate (n-C16:1) -> AMP + Cis-hexadec-9-enoyl-[acyl-carrier protein] (n-C16:1) + Diphosphate in the cytosol. Acyl-[acyl-carrier-protein] synthetase  (n-C16:1), encoded by WP_078574289.1.
- Acyl carrier protein + ATP + Octadecenoate (n-C18:1) -> AMP + Cis-octadec-11-enoyl-[acyl-carrier protein] (n-C18:1) + Diphosphate in the cytosol. Acyl-[acyl-carrier-protein] synthetase  (n-C18:1), encoded by WP_078574289.1.
- Acyl carrier protein + ATP + Octadecanoate (n-C18:0) -> AMP + Octadecanoyl-ACP (n-C18:0ACP) + Diphosphate in the cytosol. Acyl-[acyl-carrier-protein] synthetase  (n-C18:0) (EC 6.2.1.20), encoded by WP_078574289.1.
- Acyl carrier protein + ATP + Dodecanoate (n-C12:0) -> AMP + Dodecanoyl-ACP (n-C12:0ACP) + Diphosphate in the cytosol. Acyl-[acyl-carrier-protein] synthetase  (n-C12:0) (EC 6.2.1.), encoded by WP_078574289.1.
- Acyl carrier protein + ATP + Octanoate (n-C8:0) -> AMP + Octanoyl-ACP (n-C8:0ACP) + Diphosphate in the cytosol. Acyl-[acyl-carrier-protein] synthetase  (n-C8:0) (EC 6.2.1.), encoded by WP_078574289.1.
- H+ + NADPH + Trans-3-cis-9-palmitoleoyl-[acyl-carrier protein] -> Cis-hexadec-9-enoyl-[acyl-carrier protein] (n-C16:1) + NADP+ in the cytosol. Enoyl-[acyl-carrier-protein] reductase (NADPH) (n-C16:1) (EC 1.3.1.10), encoded by WP_078528468.1 or WP_078573518.1.
- H+ + NADPH + Trans-Hexadec-2-enoyl-[acyl-carrier protein] -> NADP+ + Palmitoyl-ACP (n-C16:0ACP) in the cytosol. Enoyl-[acyl-carrier-protein] reductase (NADPH) (n-C16:0) (EC 1.3.1.10), encoded by WP_078528468.1 or WP_078573518.1.
- H+ + NADPH + Trans-Tetradec-2-enoyl-[acyl-carrier protein] -> Myristoyl-ACP (n-C14:0ACP) + NADP+ in the cytosol. Enoyl-[acyl-carrier-protein] reductase (NADPH) (n-C14:0) (EC 2.3.1.86), encoded by WP_078528468.1 or WP_078573518.1.
- H+ + NADPH + Trans-Dodec-2-enoyl-[acyl-carrier protein] -> Dodecanoyl-ACP (n-C12:0ACP) + NADP+ in the cytosol. Enoyl-[acyl-carrier-protein] reductase (NADPH) (n-C12:0) (EC 2.3.1.86), encoded by WP_078528468.1 or WP_078573518.1.
- H+ + NADPH + Trans-Dec-2-enoyl-[acyl-carrier protein] -> Decanoyl-ACP (n-C10:0ACP) + NADP+ in the cytosol. Enoyl-[acyl-carrier-protein] reductase (NADPH) (n-C10:0) (EC 2.3.1.86), encoded by WP_078528468.1 or WP_078573518.1.
- Trans-Dec-2-enoyl-[acyl-carrier protein] <-> Cis-dec-3-enoyl-[acyl-carrier protein] (n-C10:1) in the cytosol. Trans-2-decenoyl-ACP isomerase, encoded by WP_078524910.1 or WP_078527880.1.
- Cis-dec-3-enoyl-[acyl-carrier protein] (n-C10:1) + H+ + Malonyl-[acyl-carrier protein] -> 3-oxo-cis-dodec-5-enoyl-[acyl-carrier protein] + Acyl carrier protein + CO2 in the cytosol. 3-oxoacyl-[acyl-carrier-protein] synthase (n-C12:1) (EC 2.3.1.41), encoded by WP_078524912.1 or WP_078528031.1 or WP_078529675.1 or WP_078575248.1.
- 3-oxo-cis-dodec-5-enoyl-[acyl-carrier protein] + H+ + NADPH -> (R)-3-hydroxy-cis-dodec-5-enoyl-[acyl-carrier protein] + NADP+ in the cytosol. 3-oxoacyl-[acyl-carrier-protein] reductase (n-C12:1) (EC 1.1.1.100), encoded by WP_078528037.1 or WP_078573607.1 or WP_078573722.1 or WP_078574684.1.
- (R)-3-hydroxy-cis-dodec-5-enoyl-[acyl-carrier protein] -> H2O + Trans-3-cis-5-dodecenoyl-[acyl-carrier protein] in the cytosol. 3-hydroxyacyl-[acyl-carrier-protein] dehydratase (n-C12:1) (EC 4.2.1.61), encoded by WP_078524910.1 or WP_078527880.1.
- H+ + NADH + Trans-3-cis-5-dodecenoyl-[acyl-carrier protein] -> Cis-dodec-5-enoyl-[acyl-carrier protein] (n-C12:1) + NAD+ in the cytosol. Enoyl-[acyl-carrier-protein] reductase (NADH) (n-C12:1) (EC 1.3.1.9), encoded by WP_078528468.1.
- Cis-dodec-5-enoyl-[acyl-carrier protein] (n-C12:1) + H+ + Malonyl-[acyl-carrier protein] -> 3-oxo-cis-myristol-7-eoyl-[acyl-carrier protein] + Acyl carrier protein + CO2 in the cytosol. 3-oxoacyl-[acyl-carrier-protein] synthase (n-C14:1) (EC 2.3.1.41), encoded by WP_078524912.1 or WP_078528031.1 or WP_078529675.1 or WP_078575248.1.
- 3-oxo-cis-myristol-7-eoyl-[acyl-carrier protein] + H+ + NADPH -> (R)-3-hydroxy-cis-myristol-7-eoyl-[acyl-carrier protein] + NADP+ in the cytosol. 3-oxoacyl-[acyl-carrier-protein] reductase (n-C14:1) (EC 1.1.1.100), encoded by WP_078528037.1 or WP_078573607.1 or WP_078573722.1 or WP_078574684.1.
- (R)-3-hydroxy-cis-myristol-7-eoyl-[acyl-carrier protein] -> H2O + Trans-3-cis-7-myristoleoyl-[acyl-carrier protein] in the cytosol. 3-hydroxyacyl-[acyl-carrier-protein] dehydratase (n-C14:1) (EC 4.2.1.61), encoded by WP_078524910.1 or WP_078527880.1.
- H+ + NADH + Trans-3-cis-7-myristoleoyl-[acyl-carrier protein] -> NAD+ + Cis-tetradec-7-enoyl-[acyl-carrier protein] (n-C14:1) in the cytosol. Enoyl-[acyl-carrier-protein] reductase (NADH) (n-C14:1) (EC 1.3.1.9), encoded by WP_078528468.1.
- H+ + NADPH + Trans-3-cis-7-myristoleoyl-[acyl-carrier protein] -> NADP+ + Cis-tetradec-7-enoyl-[acyl-carrier protein] (n-C14:1) in the cytosol. Enoyl-[acyl-carrier-protein] reductase (NADPH) (n-C14:1) (EC 1.3.1.10), encoded by WP_078528468.1 or WP_078573518.1.
- H+ + NADPH + Trans-3-cis-5-dodecenoyl-[acyl-carrier protein] -> Cis-dodec-5-enoyl-[acyl-carrier protein] (n-C12:1) + NADP+ in the cytosol. Enoyl-[acyl-carrier-protein] reductase (NADPH) (n-C12:1) (EC 1.3.1.10), encoded by WP_078528468.1 or WP_078573518.1.
- H+ + NADPH + Trans-Oct-2-enoyl-[acyl-carrier protein] -> NADP+ + Octanoyl-ACP (n-C8:0ACP) in the cytosol. Enoyl-[acyl-carrier-protein] reductase (NADPH) (n-C8:0) (EC 2.3.1.86), encoded by WP_078528468.1 or WP_078573518.1.
- H+ + NADPH + Trans-Hex-2-enoyl-[acyl-carrier protein] -> Hexanoyl-ACP (n-C6:0ACP) + NADP+ in the cytosol. Enoyl-[acyl-carrier-protein] reductase (NADPH) (n-C6:0) (EC 2.3.1.86), encoded by WP_078528468.1 or WP_078573518.1.
- But-2-enoyl-[acyl-carrier protein] + H+ + NADPH -> Butyryl-ACP (n-C4:0ACP) + NADP+ in the cytosol. Enoyl-[acyl-carrier-protein] reductase (NADPH) (n-C4:0) (EC 2.3.1.86), encoded by WP_078528468.1 or WP_078573518.1.
- 2 D-Alanine + ATP <-> ADP + D-Alanyl-D-alanine + H+ + Phosphate in the cytosol. D-alanine-D-alanine ligase (reversible) (EC 6.3.2.4), encoded by WP_078529730.1.
- D-Alanyl-D-alanine + ATP + UDP-N-acetylmuramoyl-L-alanyl-D-gamma-glutamyl-meso-2,6-diaminopimelate -> ADP + H+ + Phosphate + UDP-N-acetylmuramoyl-L-alanyl-D-glutamyl-meso-2,6-diaminopimeloyl-D-alanyl-D-alanine in the cytosol. UDP-N-acetylmuramoyl-L-alanyl-D-glutamyl-meso-2,6-diaminopimeloyl-D-alanyl-D-alanine synthetase (EC 6.3.2.10), encoded by WP_078574866.1.
- Undecaprenyl phosphate + UDP-N-acetylmuramoyl-L-alanyl-D-glutamyl-meso-2,6-diaminopimeloyl-D-alanyl-D-alanine -> Undecaprenyl-diphospho-N-acetylmuramoyl-L-alanyl-D-glutamyl-meso-2,6-diaminopimeloyl-D-alanyl-D-alanine + UMP in the cytosol. Phospho-N-acetylmuramoyl-pentapeptide-transferase (meso-2,6-diaminopimelate) (EC 2.7.8.13), encoded by WP_078574867.1.
- UDP-N-acetyl-D-glucosamine + Undecaprenyl-diphospho-N-acetylmuramoyl-L-alanyl-D-glutamyl-meso-2,6-diaminopimeloyl-D-alanyl-D-alanine -> H+ + Undecaprenyl-diphospho-N-acetylmuramoyl-(N-acetylglucosamine)-L-ala-D-glu-meso-2,6-diaminopimeloyl-D-ala-D-ala + UDP in the cytosol. UDP-N-acetylglucosamine-N-acetylmuramyl-(pentapeptide)pyrophosphoryl-undecaprenol N-acetylglucosamine transferase (EC 2.4.1.227), encoded by WP_078529740.1.
- ATP [cytosol] + CoA [cytosol] + Decanoate (n-C10:0) [periplasm] + H+ [periplasm] -> AMP [cytosol] + Decanoyl-CoA (n-C10:0CoA) [cytosol] + H+ [cytosol] + Diphosphate [cytosol]. Fatty-acid-CoA ligase (decanoate transport via vectoral Co-A coupling), encoded by WP_078573098.1 or WP_078573303.1 or WP_078574485.1 or WP_078574516.1.
- ATP [cytosol] + CoA [cytosol] + Dodecanoate (n-C12:0) [periplasm] + H+ [periplasm] -> AMP [cytosol] + Dodecanoyl-CoA (n-C12:0CoA) [cytosol] + H+ [cytosol] + Diphosphate [cytosol]. Fatty-acid-CoA ligase (dodecanoate transport via vectoral Co-A coupling), encoded by WP_078573098.1 or WP_078573303.1 or WP_078574485.1 or WP_078574516.1.
- ATP [cytosol] + CoA [cytosol] + H+ [periplasm] + Tetradecanoate (n-C14:0) [periplasm] -> AMP [cytosol] + H+ [cytosol] + Diphosphate [cytosol] + Tetradecanoyl-CoA (n-C14:0CoA) [cytosol]. Fatty-acid-CoA ligase (tetradecanoate transport via vectoral Co-A coupling), encoded by WP_078573098.1 or WP_078573303.1 or WP_078574485.1 or WP_078574516.1.
- H2O + Tetradecanoyl-CoA (n-C14:0CoA) -> CoA + H+ + Tetradecanoate (n-C14:0) in the cytosol. Fatty-acid-CoA thioesterase (tetradecanoate) (EC 3.1.2.2), encoded by WP_078529952.1.
- ATP [cytosol] + CoA [cytosol] + H+ [periplasm] + Tetradecenoate (n-C14:1) [periplasm] -> AMP [cytosol] + H+ [cytosol] + Diphosphate [cytosol] + Tetradecenoyl-CoA (n-C14:1CoA) [cytosol]. Fatty-acid-CoA ligase (tetradecenoate transport via vectoral Co-A coupling), encoded by WP_078573098.1 or WP_078574516.1.
- ATP [cytosol] + CoA [cytosol] + H+ [periplasm] + Hexadecanoate (n-C16:0) [periplasm] -> AMP [cytosol] + H+ [cytosol] + Palmitoyl-CoA (n-C16:0CoA) [cytosol] + Diphosphate [cytosol]. Fatty-acid-CoA ligase (hexadecanoate transport via vectoral Co-A coupling), encoded by WP_078573098.1 or WP_078573303.1 or WP_078574485.1 or WP_078574516.1.
- H2O + Palmitoyl-CoA (n-C16:0CoA) -> CoA + H+ + Hexadecanoate (n-C16:0) in the cytosol. Fatty-acid-CoA thioesterase (hexadecanoate) (EC 3.1.2.22), encoded by WP_078529952.1.
- ATP [cytosol] + CoA [cytosol] + H+ [periplasm] + Hexadecenoate (n-C16:1) [periplasm] -> AMP [cytosol] + H+ [cytosol] + Hexadecenoyl-CoA (n-C16:1CoA) [cytosol] + Diphosphate [cytosol]. Fatty-acid-CoA ligase (hexadecenoate transport via vectoral Co-A coupling), encoded by WP_078573098.1 or WP_078574516.1.
- H2O + Hexadecenoyl-CoA (n-C16:1CoA) -> CoA + H+ + Hexadecenoate (n-C16:1) in the cytosol. Fatty-acid-CoA thioesterase (hexadecenoate), encoded by WP_078529952.1.
- ATP [cytosol] + CoA [cytosol] + H+ [periplasm] + Octadecanoate (n-C18:0) [periplasm] -> AMP [cytosol] + H+ [cytosol] + Diphosphate [cytosol] + Stearoyl-CoA (n-C18:0CoA) [cytosol]. Fatty-acid-CoA ligase (octadecanoate transport via vectoral Co-A coupling), encoded by WP_078573098.1 or WP_078574516.1.
- ATP [cytosol] + CoA [cytosol] + H+ [periplasm] + Octadecenoate (n-C18:1) [periplasm] -> AMP [cytosol] + H+ [cytosol] + Octadecenoyl-CoA (n-C18:1CoA) [cytosol] + Diphosphate [cytosol]. Fatty-acid-CoA ligase (octadecenoate transport via vectoral Co-A coupling), encoded by WP_078573098.1 or WP_078574516.1.
- ATP [cytosol] + CoA [cytosol] + H+ [periplasm] + Hexanoate (n-C6:0) [periplasm] -> AMP [cytosol] + H+ [cytosol] + Hexanoyl-CoA (n-C6:0CoA) [cytosol] + Diphosphate [cytosol]. Fatty-acid-CoA ligase (hexanoate transport via vectoral Co-A coupling), encoded by WP_078573098.1 or WP_078573303.1 or WP_078574485.1 or WP_078574516.1.
- ATP [cytosol] + CoA [cytosol] + H+ [periplasm] + Octanoate (n-C8:0) [periplasm] -> AMP [cytosol] + H+ [cytosol] + Octanoyl-CoA (n-C8:0CoA) [cytosol] + Diphosphate [cytosol]. Fatty-acid-CoA ligase (octanoate transport via vectoral Co-A coupling), encoded by WP_078573098.1 or WP_078573303.1 or WP_078574485.1 or WP_078574516.1.
- H2O + Octanoyl-CoA (n-C8:0CoA) -> CoA + H+ + Octanoate (n-C8:0) in the cytosol. Fatty-acid-CoA thioesterase (octanoate), no gene assigned.
- Acetyl-CoA + D-Glucosamine 1-phosphate -> N-Acetyl-D-glucosamine 1-phosphate + CoA + H+ in the cytosol. Glucosamine-1-phosphate N-acetyltransferase (EC 2.3.1.157), encoded by WP_078530091.1 or WP_078574646.1.
- N-Acetyl-D-glucosamine 1-phosphate + H+ + UTP -> Diphosphate + UDP-N-acetyl-D-glucosamine in the cytosol. UDP-N-acetylglucosamine diphosphorylase (EC 2.7.7.23), encoded by WP_078530091.1 or WP_078574646.1.
- Phosphoenolpyruvate + UDP-N-acetyl-D-glucosamine -> Phosphate + UDP-N-acetyl-3-O-(1-carboxyvinyl)-D-glucosamine in the cytosol. UDP-N-acetylglucosamine 1-carboxyvinyltransferase (EC 2.5.1.7), encoded by WP_078574677.1.
- H+ + NADPH + UDP-N-acetyl-3-O-(1-carboxyvinyl)-D-glucosamine -> NADP+ + UDP-N-acetylmuramate in the cytosol. UDP-N-acetylenolpyruvoylglucosamine reductase (EC 1.3.1.98), encoded by WP_078574322.1.
- L-Alanine + ATP + UDP-N-acetylmuramate -> ADP + H+ + Phosphate + UDP-N-acetylmuramoyl-L-alanine in the cytosol. UDP-N-acetylmuramoyl-L-alanine synthetase (EC 6.3.2.8), encoded by WP_078574324.1.
- ATP + D-Glutamate + UDP-N-acetylmuramoyl-L-alanine -> ADP + H+ + Phosphate + UDP-N-acetylmuramoyl-L-alanyl-D-glutamate in the cytosol. UDP-N-acetylmuramoyl-L-alanyl-D-glutamate synthetase (EC 6.3.2.9), encoded by WP_078574869.1.
- Meso-2,6-Diaminoheptanedioate + ATP + UDP-N-acetylmuramoyl-L-alanyl-D-glutamate -> ADP + H+ + Phosphate + UDP-N-acetylmuramoyl-L-alanyl-D-gamma-glutamyl-meso-2,6-diaminopimelate in the cytosol. UDP-N-acetylmuramoyl-L-alanyl-D-glutamyl-meso-2,6-diaminopimelate synthetase (EC 6.3.2.13), encoded by WP_078574865.1.
- CTP + D-Glucose 1-phosphate + H+ <-> Diphosphate + CDP-glucose in the cytosol. Alpha-D-glucose cytidylyltransferase (EC 2.7.7.33), no gene assigned.
- CDP-glucose -> H2O + CDP-4-dehydro-6-deoxy-D-glucose in the cytosol. CDP glucose 4 6 dehydratase (EC 4.2.1.45), no gene assigned.
- H+ + NADH + CDP-4-dehydro-6-deoxy-D-glucose -> H2O + NAD+ + CDP-4-dehydro-3-6-dideoxy-D-glucose in the cytosol. CDP 4 dehydro 6 deoxyglucose reductase, no gene assigned.
- H+ + NADH + CDP-4-dehydro-3-6-dideoxy-D-glucose -> NAD+ + CDP-abequose in the cytosol. CDP abequose synthase, no gene assigned.
- CDP-abequose + Undecaprenyl diphosphate galactose-rhamnose-mannose -> CDP + H+ + Undecaprenyl diphosphate galactose-rhamnose-mannose-abequose in the cytosol. Abequosyl transferase, no gene assigned.
- Acetyl-CoA + Undecaprenyl diphosphate galactose-rhamnose-mannose-abequose -> CoA + Undecaprenyl diphosphate galactose-rhamnose-mannose-abequose-acetyl in the cytosol. O-antigen Acetyl-Transferase, no gene assigned.
- DTTP + D-Glucose 1-phosphate + H+ -> DTDPglucose + Diphosphate in the cytosol. Glucose-1-phosphate thymidylyltransferase (EC 2.7.7.24), encoded by WP_078526630.1.
- DTDPglucose -> DTDP-4-dehydro-6-deoxy-D-glucose + H2O in the cytosol. DTDPglucose 4,6-dehydratase (EC 4.2.1.46), encoded by WP_078574085.1 or WP_078574641.1 or WP_078574706.1.
- DTDP-4-dehydro-6-deoxy-D-glucose -> DTDP-4-dehydro-6-deoxy-L-mannose in the cytosol. DTDP-4-dehydrorhamnose 3,5-epimerase (EC 5.1.3.13), encoded by WP_078526624.1.
- DTDP-4-dehydro-6-deoxy-L-mannose + H+ + NADPH -> DTDP-L-rhamnose + NADP+ in the cytosol. DTDP-4-dehydrorhamnose reductase (EC 1.1.1.133), encoded by WP_078526628.1.
- DTDP-L-rhamnose + Undecaprenyl diphosphate galactose -> DTDP + H+ + Undecaprenyl diphosphate galactose-rhamnose in the cytosol. Rhamnosyl transferase, no gene assigned.
- GDP-D-mannose + Undecaprenyl diphosphate galactose-rhamnose -> GDP + H+ + Undecaprenyl diphosphate galactose-rhamnose-mannose in the cytosol. Mannosyl transferase, no gene assigned.
- D-Glucose 1-phosphate + H+ + UTP -> Diphosphate + UDPglucose in the cytosol. UTP-glucose-1-phosphate uridylyltransferase (irreversible) (EC 2.7.7.9), encoded by WP_078526763.1.
- H2O + 2 NAD+ + UDPglucose -> 3 H+ + 2 NADH + UDP-D-glucuronate in the cytosol. UDPglucose 6-dehydrogenase (EC 1.1.1.22), encoded by WP_078575016.1.
- D-Fructose 6-phosphate + L-Glutamine -> D-Glucosamine 6-phosphate + L-Glutamate in the cytosol. Glutamine-fructose-6-phosphate transaminase (EC 2.6.1.16), encoded by WP_078530092.1.
- D-Glucosamine 1-phosphate <-> D-Glucosamine 6-phosphate in the cytosol. Phosphoglucosamine mutase (EC 5.4.2.10), encoded by WP_078574369.1.
- D-Glutamate <-> L-Glutamate in the cytosol. Glutamate racemase (EC 5.1.1.3), encoded by WP_078573742.1.
- H2O + Two disacharide linked murein units, pentapeptide crosslinked tetrapeptide (A2pm->D-ala) (middle of chain) -> D-Alanine + Two disacharide linked murein units, tetrapeptide corsslinked tetrapeptide (A2pm->D-ala) (middle of chain) in the extracellular space. Murein D,D-carboxypeptidase (murein5px4p) (periplasm) (EC 3.4.16.4), encoded by WP_078527124.1.
- H2O + Three disacharide linked murein units (pentapeptide crosslinked tetrapeptide (A2pm->D-ala) tetrapeptide corsslinked tetrapeptide (A2pm->D-ala)) (middle of chain) -> D-Alanine + Three disacharide linked murein units (tetrapeptide crosslinked tetrapeptide (A2pm->D-ala) & tetrapeptide corsslinked tetrapeptide (A2pm->D-ala)) (middle of chain) in the extracellular space. Murein D,D-carboxypeptidase (murein5px4px4p) (periplasm) (EC 3.4.16.4), encoded by WP_078527124.1.
- H2O + Two linked disacharide pentapeptide murein units (uncrosslinked, middle of chain) -> D-Alanine + Two linked disacharide pentapeptide and tetrapeptide murein units (uncrosslinked, middle of chain) in the extracellular space. Murein D,D-carboxypeptidase (murein5p5p) (periplasm) (EC 3.4.16.4), encoded by WP_078527124.1.
- H2O + Two linked disacharide pentapeptide and tetrapeptide murein units (uncrosslinked, middle of chain) -> D-Alanine + Two linked disacharide tetrapeptide murein units (uncrosslinked, middle of chain) in the extracellular space. Murein D,D-carboxypeptidase (murein5p4p) (periplasm) (EC 3.4.16.4), encoded by WP_078527124.1.
- H2O + Two linked disacharide pentapeptide and tripeptide murein units (uncrosslinked, middle of chain) -> D-Alanine + Two linked disacharide tetrapeptide and tripeptide murein units (uncrosslinked, middle of chain) in the extracellular space. Murein D,D-carboxypeptidase (murein5p3p) (periplasm) (EC 3.4.16.4), encoded by WP_078527124.1.
- H2O + 1D-myo-Inositol 1-phosphate -> Myo-Inositol + Phosphate in the cytosol. Myo-inositol 1-phosphatase (EC 3.1.3.25), encoded by WP_078525235.1 or WP_078526481.1 or WP_078573396.1.
- H2O + Undecaprenyl diphosphate -> H+ + Phosphate + Undecaprenyl phosphate in the cytosol. Undecaprenyl-diphosphatase, encoded by WP_078526652.1.
- 2 H+ + Undecaprenyl phosphate + UDPgalactose -> UMP + Undecaprenyl diphosphate galactose in the cytosol. Undecaprenol-phosphate galactosephosphotransferase, no gene assigned.
- H2O + Undecaprenyl diphosphate -> H+ + Phosphate + Undecaprenyl phosphate in the extracellular space. Undecaprenyl-diphosphatase (periplasm), encoded by WP_078526652.1.
- GDP-D-mannose + H2O -> GMP + 2 H+ + D-Mannose 1-phosphate in the cytosol. GDP-mannose phyrophosphatase (EC 3.6.1.21), no gene assigned.
- GDP + H+ + D-Mannose 1-phosphate -> GDP-D-mannose + Phosphate in the cytosol. Mannose-1-phosphate guanylyltransferase (GDP) (EC 2.7.7.22), encoded by WP_078573152.1 or WP_078574646.1.